MapMan bin: 24 > 2 > 11 > 1
Species: Solanum tuberosum
Database: MapMan bin assignment (Mercator4 v7, UniTato)
Identifier: 24.2.11.1
Parent bin: Solute transport > carrier-mediated transport > ZIP-type metal cation transporter activities

Genes assigned to this bin (16):
- Soltu.DM.02G012160
- Soltu.DM.07G013990
- Soltu.DM.01G005150
- Soltu.DM.02G003650
- PGSC0003DMG400024409
- Soltu.DM.02G012180
- Soltu.DM.01G005130
- Soltu.DM.02G012210
- Soltu.DM.02G012170
- Soltu.DM.05G023350
- Soltu.DM.12G018360
- Soltu.DM.08G013360
- Soltu.DM.07G014000
- Soltu.DM.02G021410
- Soltu.DM.07G014030
- Soltu.DM.02G012190
